A KEGG organism pathway
Organism: Piliocolobus tephrosceles (Ugandan red Colobus) (Eukaryotes > Animals > Mammals > Primates)
Projected from a reference pathway through KEGG orthologs, so not all of it need apply to this organism.

Reaction sequence 1
1) Lactosylceramide => Lc3Cer. UDP-N-acetyl-D-glucosamine + Lactosylceramide <=> UDP + Lc3Cer (R05971, EC 2.4.1.206). Catalysed by beta-1,3-N-acetylglucosaminyltransferase 5: B3GNT5 (111523207).
2) Lc3Cer => Lc4Cer. UDP-D-galactose + Lc3Cer <=> UDP + Lc4Cer (R06006, EC 2.4.1.86). Catalysed by beta-1,3-galactosyltransferase 5: B3GALT5 (111524360); beta-1,3-galactosyltransferase 1: B3GALT1 (111523511); beta-1,3-galactosyltransferase 2: B3GALT2 (111536912).

Further reactions
Lc3Cer => Paragloboside. UDP-D-galactose + Lc3Cer <=> UDP + Paragloboside (R05977, EC 2.4.1.275, 2.4.1.-). Catalysed by beta-1,4-galactosyltransferase 1: B4GALT1 (111529202); beta-1,4-galactosyltransferase 2: B4GALT2 (111548740); beta-1,4-galactosyltransferase 3: B4GALT3 (111543897); beta-1,4-galactosyltransferase 4: B4GALT4 (111543736).
Lc4Cer => 3'-isoLM1. CMP-N-acetylneuraminate + Lc4Cer <=> CMP + 3'-isoLM1 (R06153, EC 2.4.3.6). Catalysed by N-acetyllactosaminide alpha-2,3-sialyltransferase (sialyltransferase 6): ST3GAL3 (111548733); beta-galactoside alpha-2,3-sialyltransferase (sialyltransferase 4C): 111535682, 111535683, 113222732, 113222733.
3'-isoLM1 => Fuc-3'-isoLM1. GDP-L-fucose + 3'-isoLM1 <=> GDP + Fuc-3'-isoLM1 (R06165, EC 2.4.1.65). Catalysed by galactoside 3(4)-fucosyltransferase 3: 111532485.
Lc4Cer => Fuc-Lc4Cer. GDP-L-fucose + Lc4Cer <=> GDP + Fuc-Lc4Cer (R06155, EC 2.4.1.65). Catalysed by galactoside 3(4)-fucosyltransferase 3: 111532485.
Lc4Cer => IV2Fuc-Lc4Cer. GDP-L-fucose + Lc4Cer <=> GDP + IV2Fuc-Lc4Cer (R06156, EC 2.4.1.69). Catalysed by galactoside 2-L-fucosyltransferase 1/2: 111520070, FUT2 (111520123), FUT1 (111520144).
IV2Fuc-Lc4Cer => IV2Fuc,III4Fuc-Lc4Cer. GDP-L-fucose + IV2Fuc-Lc4Cer <=> GDP + IV2Fuc,III4Fuc-Lc4Cer (R06163, EC 2.4.1.65). Catalysed by galactoside 3(4)-fucosyltransferase 3: 111532485.
IV2Fuc-Lc4Cer => Type IA glycolipid. UDP-N-acetyl-D-galactosamine + IV2Fuc-Lc4Cer <=> UDP + Type IA glycolipid (R06167, EC 2.4.1.40). Catalysed by histo-blood group ABO system transferase: 111523986, 113223108, 116418560.
Type IA glycolipid => ALeb glycolipid. GDP-L-fucose + Type IA glycolipid <=> GDP + ALeb glycolipid (R06162, EC 2.4.1.65). Catalysed by galactoside 3(4)-fucosyltransferase 3: 111532485.
IV2Fuc-Lc4Cer => Type IB glycolipid. UDP-D-galactose + IV2Fuc-Lc4Cer <=> UDP + Type IB glycolipid (R06168, EC 2.4.1.37). Catalysed by histo-blood group ABO system transferase: 111523986, 113223108, 116418560.
Type IB glycolipid => BLeb glycolipid. GDP-L-fucose + Type IB glycolipid <=> GDP + BLeb glycolipid (R06164, EC 2.4.1.65). Catalysed by galactoside 3(4)-fucosyltransferase 3: 111532485.
Lc4Cer => (Gal)3 (Glc)1 (GlcNAc)1 (Cer)1. UDP-D-galactose + Lc4Cer <=> UDP + G00038 (R06169, EC 2.4.1.87). Catalysed by N-acetyllactosaminide 3-alpha-galactosyltransferase: GGTA1 (111550328).
(Gal)3 (Glc)1 (GlcNAc)1 (Cer)1 => Type IB glycolipid. GDP-L-fucose + G00038 <=> GDP + Type IB glycolipid (R06170, EC 2.4.1.69). Catalysed by galactoside 2-L-fucosyltransferase 1/2: 111520070, FUT2, FUT1.
Paragloboside => nLc5Cer. UDP-N-acetyl-D-glucosamine + Paragloboside <=> UDP + nLc5Cer (R05975, EC 2.4.1.149). Catalysed by N-acetyllactosaminide beta-1,3-N-acetylglucosaminyltransferase: B3GNT2 (111535806); beta-1,3-N-acetylglucosaminyltransferase 3: B3GNT3 (111554311); beta-1,3-N-acetylglucosaminyltransferase 4: B3GNT4 (111538144).
nLc5Cer => nLc6Cer. UDP-D-galactose + nLc5Cer <=> UDP + nLc6Cer (R06033, EC 2.4.1.-). Catalysed by beta-1,4-galactosyltransferase 1: B4GALT1; beta-1,4-galactosyltransferase 3: B4GALT3; beta-1,4-galactosyltransferase 4: B4GALT4.
nLc6Cer => nLc7Cer. UDP-N-acetyl-D-glucosamine + nLc6Cer <=> UDP + nLc7Cer (R05974, EC 2.4.1.149). Catalysed by N-acetyllactosaminide beta-1,3-N-acetylglucosaminyltransferase: B3GNT2; beta-1,3-N-acetylglucosaminyltransferase 3: B3GNT3.
nLc6Cer => VI2Fuc-nLc6. GDP-L-fucose + nLc6Cer <=> GDP + VI2Fuc-nLc6 (R06035, EC 2.4.1.69). Catalysed by galactoside 2-L-fucosyltransferase 1/2: 111520070, FUT2, FUT1.
VI2Fuc-nLc6 => (Gal)3 (Glc)1 (GlcNAc)2 (LFuc)2 (Cer)1. GDP-L-fucose + VI2Fuc-nLc6 <=> GDP + G00081 (R06076, EC 2.4.1.152, 2.4.1.65). Catalysed by galactoside 3(4)-fucosyltransferase 3: 111532485; 4-galactosyl-N-acetylglucosaminide 3-alpha-L-fucosyltransferase: FUT9 (111538445); galactoside alpha-1,3-fucosyltransferase 4: FUT4 (111551623); galactoside alpha-1,3-fucosyltransferase 5: 111534551.
(Gal)3 (Glc)1 (GlcNAc)2 (LFuc)2 (Cer)1 => Trifucosyl Lewis y. GDP-L-fucose + G00081 <=> GDP + Trifucosyl Lewis y (R06227, EC 2.4.1.152, 2.4.1.65, 2.4.1.-). Catalysed by galactoside 3(4)-fucosyltransferase 3: 111532485; 4-galactosyl-N-acetylglucosaminide 3-alpha-L-fucosyltransferase: FUT9; galactoside alpha-1,3-fucosyltransferase 4: FUT4; galactoside alpha-1,3-fucosyltransferase 5: 111534551.
VI2Fuc-nLc6 => (Gal)4 (Glc)1 (GlcNAc)2 (LFuc)1 (Cer)1. UDP-D-galactose + VI2Fuc-nLc6 <=> UDP + G00083 (R06190, EC 2.4.1.37). Catalysed by histo-blood group ABO system transferase: 111523986, 113223108, 116418560.
VI2Fuc-nLc6 => (Gal)3 (GalNAc)1 (Glc)1 (GlcNAc)2 (LFuc)1 (Cer)1. UDP-N-acetyl-D-galactosamine + VI2Fuc-nLc6 <=> UDP + G00072 (R06193, EC 2.4.1.40). Catalysed by histo-blood group ABO system transferase: 111523986, 113223108, 116418560.
nLc6Cer => VI3NeuAc-nLc6Cer. CMP-N-acetylneuraminate + nLc6Cer <=> CMP + VI3NeuAc-nLc6Cer (R06037, EC 2.4.3.6). Catalysed by N-acetyllactosaminide alpha-2,3-sialyltransferase (sialyltransferase 10): ST3GAL6 (111542433).
nLc6Cer => V3Fuc-nLc6Cer. GDP-L-fucose + nLc6Cer <=> GDP + V3Fuc-nLc6Cer (R06038, EC 2.4.1.152, 2.4.1.65, 2.4.1.-). Catalysed by galactoside 3(4)-fucosyltransferase 3: 111532485; 4-galactosyl-N-acetylglucosaminide 3-alpha-L-fucosyltransferase: FUT9; galactoside alpha-1,3-fucosyltransferase 4: FUT4; galactoside alpha-1,3-fucosyltransferase 5: 111534551.
V3Fuc-nLc6Cer => V3Fuc,III3Fuc-nLc6Cer. GDP-L-fucose + V3Fuc-nLc6Cer <=> GDP + V3Fuc,III3Fuc-nLc6Cer (R06221, EC 2.4.1.152, 2.4.1.65, 2.4.1.-). Catalysed by galactoside 3(4)-fucosyltransferase 3: 111532485; 4-galactosyl-N-acetylglucosaminide 3-alpha-L-fucosyltransferase: FUT9; galactoside alpha-1,3-fucosyltransferase 4: FUT4; galactoside alpha-1,3-fucosyltransferase 5: 111534551.
nLc6Cer => (Gal)3 (Glc)1 (GlcNAc)3 (Cer)1. UDP-N-acetyl-D-glucosamine + nLc6Cer <=> UDP + G00077 (R06189, EC 2.4.1.150). Catalysed by N-acetyllactosaminide beta-1,6-N-acetylglucosaminyltransferase: GCNT2 (111521788).
nLc6Cer => III3Fuc-nLc6Cer. GDP-L-fucose + nLc6Cer <=> GDP + III3Fuc-nLc6Cer (R06230, EC 2.4.1.152, 2.4.1.65, 2.4.1.-). Catalysed by galactoside 3(4)-fucosyltransferase 3: 111532485; 4-galactosyl-N-acetylglucosaminide 3-alpha-L-fucosyltransferase: FUT9; galactoside alpha-1,3-fucosyltransferase 4: FUT4; galactoside alpha-1,3-fucosyltransferase 5: 111534551.
Paragloboside => IV3Gala-nLc4-Cer. UDP-D-galactose + Paragloboside <=> UDP + IV3Gala-nLc4-Cer (R05978, EC 2.4.1.87). Catalysed by N-acetyllactosaminide 3-alpha-galactosyltransferase: GGTA1.
IV3Gala-nLc4-Cer => Type II B antigen. GDP-L-fucose + IV3Gala-nLc4-Cer <=> GDP + Type II B antigen (R06027, EC 2.4.1.-). Catalysed by galactoside 2-L-fucosyltransferase 1/2: 111520070, FUT2, FUT1.
Type II B antigen => III3,IV2Fuca,IV3Gala-nLc4-Cer. Type II B antigen + GDP-L-fucose <=> III3,IV2Fuca,IV3Gala-nLc4-Cer + GDP (R13174, EC 2.4.1.65). Catalysed by galactoside 3(4)-fucosyltransferase 3: 111532485.
Paragloboside => IV2Fuc-nLc4Cer. GDP-L-fucose + Paragloboside <=> GDP + IV2Fuc-nLc4Cer (R06024, EC 2.4.1.69). Catalysed by galactoside 2-L-fucosyltransferase 1/2: 111520070, FUT2, FUT1.
IV2Fuc-nLc4Cer => Type II B antigen. UDP-D-galactose + IV2Fuc-nLc4Cer <=> UDP + Type II B antigen (R06029, EC 2.4.1.37). Catalysed by histo-blood group ABO system transferase: 111523986, 113223108, 116418560.
IV2Fuc-nLc4Cer => III3,IV2Fuc-nLc4Cer. GDP-L-fucose + IV2Fuc-nLc4Cer <=> GDP + III3,IV2Fuc-nLc4Cer (R06095, EC 2.4.1.152, 2.4.1.65, 2.4.1.-). Catalysed by galactoside 3(4)-fucosyltransferase 3: 111532485; 4-galactosyl-N-acetylglucosaminide 3-alpha-L-fucosyltransferase: FUT9; galactoside alpha-1,3-fucosyltransferase 4: FUT4; galactoside alpha-1,3-fucosyltransferase 5: 111534551.
IV2Fuc-nLc4Cer => Type II A antigen. UDP-N-acetyl-D-galactosamine + IV2Fuc-nLc4Cer <=> UDP + Type II A antigen (R06187, EC 2.4.1.40). Catalysed by histo-blood group ABO system transferase: 111523986, 113223108, 116418560.
Type II A antigen => III3,IV2Fuca,IV3GalNAca-nLc4-Cer. Type II A antigen + GDP-L-fucose <=> III3,IV2Fuca,IV3GalNAca-nLc4-Cer + GDP (R13173, EC 2.4.1.65). Catalysed by galactoside 3(4)-fucosyltransferase 3: 111532485.
Paragloboside => III3Fuc-nLc4Cer. GDP-L-fucose + Paragloboside <=> GDP + III3Fuc-nLc4Cer (R06025, EC 2.4.1.152, 2.4.1.65, 2.4.1.-). Catalysed by galactoside 3(4)-fucosyltransferase 3: 111532485; 4-galactosyl-N-acetylglucosaminide 3-alpha-L-fucosyltransferase: FUT9; galactoside alpha-1,3-fucosyltransferase 4: FUT4; galactoside alpha-1,3-fucosyltransferase 5: 111534551.
Paragloboside => Sialyl-3-paragloboside. CMP-N-acetylneuraminate + Paragloboside <=> CMP + Sialyl-3-paragloboside (R06026, EC 2.4.3.6). Catalysed by N-acetyllactosaminide alpha-2,3-sialyltransferase (sialyltransferase 10): ST3GAL6.
Sialyl-3-paragloboside => 3',8'-LD1. CMP-N-acetylneuraminate + Sialyl-3-paragloboside <=> CMP + 3',8'-LD1 (R06032, EC 2.4.3.8). Catalysed by alpha-N-acetylneuraminate alpha-2,8-sialyltransferase (sialyltransferase 8A): ST8SIA1 (111540637).
Sialyl-3-paragloboside => IV3NeuAc,III3Fuc-nLc4Cer. GDP-L-fucose + Sialyl-3-paragloboside <=> GDP + IV3NeuAc,III3Fuc-nLc4Cer (R06075, EC 2.4.1.65, 2.4.1.-). Catalysed by galactoside 3(4)-fucosyltransferase 3: 111532485; galactoside alpha-1,3-fucosyltransferase 4: FUT4; galactoside alpha-1,3-fucosyltransferase 5: 111534551; galactoside alpha-1,3-fucosyltransferase 7: FUT7 (111534423).
Sialyl-3-paragloboside => IV4GalNAcb-SPG ganglioside. Sialyl-3-paragloboside + UDP-N-acetyl-D-galactosamine <=> IV4GalNAcb-SPG ganglioside + UDP (R13169, EC 2.4.1.165). Catalysed by beta-1,4-N-acetylgalactosaminyltransferase 2: B4GALNT2 (111537285).
Paragloboside => IV4Gala-nLc4-Cer. UDP-D-galactose + Paragloboside <=> UDP + IV4Gala-nLc4-Cer (R11375, EC 2.4.1.228). Catalysed by lactosylceramide 4-alpha-galactosyltransferase: A4GALT (111548923).
Paragloboside => PX2. UDP-N-acetyl-D-galactosamine + Paragloboside <=> UDP + PX2 (R11378, EC 2.4.1.79). Catalysed by galactosylgalactosylglucosylceramide beta-D-acetylgalactosaminyltransferase: B3GALNT1 (111550131).
Gal-TypeIIA glycolipid => Type IIIH glycolipid. GDP-L-fucose + Gal-TypeIIA glycolipid <=> GDP + Type IIIH glycolipid (R06031, EC 2.4.1.69). Catalysed by galactoside 2-L-fucosyltransferase 1/2: 111520070, FUT2, FUT1.
Type IIIH glycolipid => Type IIIA glycolipid. UDP-N-acetyl-D-galactosamine + Type IIIH glycolipid <=> UDP + Type IIIA glycolipid (R06197, EC 2.4.1.40). Catalysed by histo-blood group ABO system transferase: 111523986, 113223108, 116418560.
nLc8Cer => (Gal)4 (Glc)1 (GlcNAc)3 (LFuc)1 (Cer)1. GDP-L-fucose + nLc8Cer <=> GDP + G00084 (R06039, EC 2.4.1.152, 2.4.1.65, 2.4.1.-). Catalysed by galactoside 3(4)-fucosyltransferase 3: 111532485; 4-galactosyl-N-acetylglucosaminide 3-alpha-L-fucosyltransferase: FUT9; galactoside alpha-1,3-fucosyltransferase 4: FUT4; galactoside alpha-1,3-fucosyltransferase 5: 111534551.
(Gal)4 (Glc)1 (GlcNAc)3 (LFuc)1 (Cer)1 => (Gal)4 (Glc)1 (GlcNAc)3 (LFuc)2 (Cer)1. GDP-L-fucose + G00084 <=> GDP + G00085 (R06222, EC 2.4.1.152, 2.4.1.65, 2.4.1.-). Catalysed by galactoside 3(4)-fucosyltransferase 3: 111532485; 4-galactosyl-N-acetylglucosaminide 3-alpha-L-fucosyltransferase: FUT9; galactoside alpha-1,3-fucosyltransferase 4: FUT4; galactoside alpha-1,3-fucosyltransferase 5: 111534551.
(Gal)4 (Glc)1 (GlcNAc)3 (LFuc)2 (Cer)1 => (Gal)4 (Glc)1 (GlcNAc)3 (LFuc)3 (Cer)1. GDP-L-fucose + G00085 <=> GDP + G00086 (R06224, EC 2.4.1.152, 2.4.1.65, 2.4.1.-). Catalysed by galactoside 3(4)-fucosyltransferase 3: 111532485; 4-galactosyl-N-acetylglucosaminide 3-alpha-L-fucosyltransferase: FUT9; galactoside alpha-1,3-fucosyltransferase 4: FUT4; galactoside alpha-1,3-fucosyltransferase 5: 111534551.
(Gal)4 (GalNAc)1 (Glc)1 (GlcNAc)2 (LFuc)1 (Cer)1 => (Gal)4 (GalNAc)1 (Glc)1 (GlcNAc)2 (LFuc)2 (Cer)1. GDP-L-fucose + G00073 <=> GDP + G00074 (R06041, EC 2.4.1.69). Catalysed by galactoside 2-L-fucosyltransferase 1/2: 111520070, FUT2, FUT1.
(Gal)4 (GalNAc)1 (Glc)1 (GlcNAc)2 (LFuc)2 (Cer)1 => Type IIIAb. UDP-N-acetyl-D-galactosamine + G00074 <=> UDP + Type IIIAb (R06191, EC 2.4.1.40). Catalysed by histo-blood group ABO system transferase: 111523986, 113223108, 116418560.
GDP-L-fucose + iso-nLc8Cer <=> GDP + Monofucosyllactoisooctaosylceramide (R06085, EC 2.4.1.69). Catalysed by galactoside 2-L-fucosyltransferase 1/2: 111520070, FUT2, FUT1.
GDP-L-fucose + Monofucosyllactoisooctaosylceramide <=> GDP + G00079 (R06086, EC 2.4.1.69). Catalysed by galactoside 2-L-fucosyltransferase 1/2: 111520070, FUT2, FUT1.
GDP-L-fucose + iso-nLc8Cer <=> GDP + Monofucosyllactoisooctaosylceramide (R06089, EC 2.4.1.69). Catalysed by galactoside 2-L-fucosyltransferase 1/2: 111520070, FUT2, FUT1.
GDP-L-fucose + Monofucosyllactoisooctaosylceramide <=> GDP + G00079 (R06090, EC 2.4.1.69). Catalysed by galactoside 2-L-fucosyltransferase 1/2: 111520070, FUT2, FUT1.

The pathway described above: Glycosphingolipid biosynthesis - lacto and neolacto series - Piliocolobus tephrosceles (Ugandan red Colobus)
KEGG pathway pteh00601
Class: Metabolism > Glycan biosynthesis and metabolism

Modules complete in this genome
Glycosphingolipid biosynthesis, lacto-series, LacCer => Lc4Cer (M00070)
Glycosphingolipid biosynthesis, neolacto-series, LacCer => nLc4Cer (M00071)
